Protein biosynthesis > mRNA quality control > NMD Nonsense-Mediated Decay > SMG1C protein kinase complex
Erigeron canadensis, MapMan bin assignment (PLAZA 5.0)

Identifier: 17.3.2.2
Parent bin: Protein biosynthesis > mRNA quality control > NMD Nonsense-Mediated Decay
Child terms with annotated genes: Protein biosynthesis > mRNA quality control > NMD Nonsense-Mediated Decay > SMG1C protein kinase complex > kinase component SMG1 (1); Protein biosynthesis > mRNA quality control > NMD Nonsense-Mediated Decay > SMG1C protein kinase complex > component SMG8 (1); Protein biosynthesis > mRNA quality control > NMD Nonsense-Mediated Decay > SMG1C protein kinase complex > component SMG9 (1)

Protein biosynthesis > mRNA quality control > NMD Nonsense-Mediated Decay > SMG1C protein kinase complex > kinase component SMG1 (1):
ECA240G0059

Protein biosynthesis > mRNA quality control > NMD Nonsense-Mediated Decay > SMG1C protein kinase complex > component SMG8 (1):
- ECA248G2820

Protein biosynthesis > mRNA quality control > NMD Nonsense-Mediated Decay > SMG1C protein kinase complex > component SMG9 (1):
- ECA232G2080
